Organism: Dissulfuribacter thermophilus. Proteins placed by automatic annotation (unreviewed entries).

Sub-pathway: UDP-alpha-D-glucuronate from UDP-alpha-D-glucose
Step 1 of 1: UDP-glucose 6-dehydrogenase (EC 1.1.1.22). Genes: DBT_0858 (A0A1B9F7S4)
  UDP-alpha-D-glucose + 2 NAD(+) + H2O = UDP-alpha-D-glucuronate + 2 NADH + 3 H(+) [RHEA:23596]

Pathway: UDP-alpha-D-glucuronate biosynthesis (nucleotide-sugar biosynthesis) in Dissulfuribacter thermophilus.
